Protoheme biosynthesis in Methylophaga lonarensis MPL

Class: Porphyrin-containing compound metabolism. Proteins placed by automatic annotation (unreviewed entries).

Sub-pathway: protoheme from protoporphyrin-IX
Step 1 of 1: protoporphyrin ferrochelatase (EC 4.98.1.1); coproporphyrin ferrochelatase (EC 4.99.1.9). Genes: hemH (MPL1_03488, M7PIN4)
  heme b + 2 H(+) = protoporphyrin IX + Fe(2+) [RHEA:22584]
  Fe-coproporphyrin III + 2 H(+) = coproporphyrin III + Fe(2+) [RHEA:49572]

Not placed at a step:
Other members. Genes: MPL1_11533 (M7NY63)
